# Protein biosynthesis > organelle machinery > plastidial ribosome > large ribosomal subunit proteome > component psRPL28

Organism: Oryza sativa ssp. indica
Source: MapMan bin assignment (PLAZA 5.0)

Genes assigned to this bin (1):
- OsR498G0509558800.01

Identifier: 17.7.2.1.24
Parent bin: Protein biosynthesis > organelle machinery > plastidial ribosome > large ribosomal subunit proteome
